C4 photosynthetic carbon assimilation cycle, PEPCK type

Organism: Zea mays M162W
Source: MaizeGDB_E2P2_M162W E2P2 pathway table (computationally predicted pathway/genome database)

Identifier: PWY-7117
Synonyms: C4 photosynthesis, PEPCK type
Pathway class: Photosynthesis
Expected taxonomic range: Magnoliopsida; Poaceae
Expected taxonomic range: Poaceae
References: PMID 17337522, 8215437, 20188622

Summary (from the reference record of this pathway):
RUBISCO (ribulose bisphosphate carboxylase/oxygenase) has both carboxylase (photosynthetic CO2 fixation) and oxygenase (photorespiration) activities. The carboxylase activity requires high CO2/O2 ratio to fix CO2, whereas the oxygenase activity acts at a decreased CO2/O2 ratio. At the time when RUBISCO first evolved, atmospheric CO2 concentration was very high and favored its carboxylase activity. However, later in evolution, atmospheric O2 began to rise and RUBISCO's oxygenase activity increased while carboxylase activity decreased. At current CO2 levels, photorespiration can reduce photosynthesis by more than 40%. C4 plants have evolved to respond to lowered CO2 level. The C4 photosynthetic carbon assimilation cycle depends on a specific Kranz anatomy to transport CO2 from the mesophyll cells to bundle sheath cells via C4 acids. Once inside the bundle sheath cells, CO2 is released from the C4 acids and thus generates a much higher concentration of CO2 to achieve a suppression of photorespiration and maximization of photosynthesis. There are at least three variations of the C4 photosynthetic carbon assimilation cycle in plants, namely the NADP-ME, NAD-ME, or PEPCK type. The major difference between the NADP- and NAD-ME types is the cosubstrate (NADP v.s. NAD) used by the malic enzyme that releases CO2 from malate. The PEPCK type employs a phosphoenolpyruvate carboxykinase to release CO2 from the C4 acid oxaloacetate (OAA). Depicted here is the PEPCK (phosphoenolpyruvate carboxykinase) variant. Note that the pathway spans two cell types, mesophyll and bundle sheath. The initial CO2 fixation occurs in the mesophyll cells in the form of OAA which is subsequently converted to aspartate. Aspartate enters the bundle sheath cells and is converted to back to OAA. Inside the bundle sheathe cells CO2 is released from OAA by PEPCK. Pyruvate reenters the mesophyll cells and replenishes phosphoenolpyruvate. While not all OAAs initially formed in the mesophyll cells following carbon fixation are converted to aspartate. Some are converted to malate. Malate enters the bundle sheath cells and releases CO2 by a malic enzyme, similar to the NAD-ME C4 pathway. The major reason for a NAD-ME portion of C4 pathway in the PEPCK type is to provide NADH in the bundle sheath cells [PMID 20188622]. NADH can be used for the production of ATP that is required to drive the PEPCK reaction.

Reaction steps:
1. pyruvate + L-glutamate <=> L-alanine + 2-oxoglutarate (EC 2.6.1.2; ALANINE-AMINOTRANSFERASE-RXN)
   enzyme: alanine transaminase, encoded by Zm00033ab029500, Zm00033ab050970, Zm00033ab089800, Zm00033ab114890, Zm00033ab124220, Zm00033ab236470, Zm00033ab236480, Zm00033ab273890, Zm00033ab316220, Zm00033ab332950, Zm00033ab347370, Zm00033ab353100
   follows step 3
2. L-alanine => L-alanine [out] (TRANS-RXN-399)
   no enzyme is linked to this step in the database
3. 2-oxoglutarate + L-alanine <=> L-glutamate + pyruvate (EC 2.6.1.2; RXN-13698)
   enzyme: alanine transaminase, encoded by Zm00033ab029500, Zm00033ab050970, Zm00033ab089800, Zm00033ab114890, Zm00033ab124220, Zm00033ab236470, Zm00033ab236480, Zm00033ab273890, Zm00033ab316220, Zm00033ab332950, Zm00033ab347370, Zm00033ab353100
   follows step 1
4. pyruvate + phosphate + ATP <=> H+ + phosphoenolpyruvate + AMP + diphosphate (EC 2.7.9.1; PYRUVATEORTHOPHOSPHATE-DIKINASE-RXN)
   enzyme: pyruvate, phosphate dikinase, encoded by Zm00033ab305220, Zm00033ab305240, Zm00033ab370740
5. phosphoenolpyruvate => phosphoenolpyruvate [out] (TRANS-RXN-400)
   no enzyme is linked to this step in the database
6. phosphoenolpyruvate + hydrogen carbonate => phosphate + oxaloacetate (EC 4.1.1.31; PEPCARBOX-RXN)
   enzyme: phosphoenolpyruvate carboxylase, encoded by Zm00033ab133110, Zm00033ab216870, Zm00033ab252850, Zm00033ab328450, Zm00033ab392250, Zm00033ab405830, Zm00033ab453920
   follows step 4
7. oxaloacetate + L-glutamate <=> L-aspartate + 2-oxoglutarate (EC 2.6.1.1; ASPAMINOTRANS-RXN)
   enzyme: aspartate transaminase, encoded by Zm00033ab154770, Zm00033ab161400, Zm00033ab253140, Zm00033ab273020, Zm00033ab369320
   follows step 9
8. L-aspartate => L-aspartate [out] (TRANS-RXN-373)
   no enzyme is linked to this step in the database
9. L-aspartate + 2-oxoglutarate <=> L-glutamate + oxaloacetate (EC 2.6.1.1; RXN-13697)
   enzyme: aspartate transaminase, encoded by Zm00033ab154770, Zm00033ab161400, Zm00033ab253140, Zm00033ab273020, Zm00033ab369320
   follows step 7
10. H+ + NADPH + oxaloacetate <=> (S)-malate + NADP+ (EC 1.1.1.82; MALATE-DEHYDROGENASE-NADP+-RXN)
   enzyme: malate dehydrogenase (NADP(+)), encoded by Zm00033ab041120
   follows step 6
11. (S)-malate => (S)-malate [out] (TRANS-RXN-374)
   no enzyme is linked to this step in the database
12. (S)-malate + NADP+ => pyruvate + CO2 + NADPH (EC 1.1.1.40; MALIC-NADP-RXN)
   enzyme: malate dehydrogenase (oxaloacetate-decarboxylating) (NADP(+)), encoded by Zm00033ab000740, Zm00033ab011380, Zm00033ab041120, Zm00033ab046800, Zm00033ab094100, Zm00033ab127570, Zm00033ab144630, Zm00033ab163670, Zm00033ab300840, Zm00033ab303260, Zm00033ab303270, Zm00033ab354200, Zm00033ab370940, Zm00033ab392780, Zm00033ab441430
   follows step 10
13. oxaloacetate + ATP <=> CO2 + phosphoenolpyruvate + ADP (EC 4.1.1.49; PEPCARBOXYKIN-RXN)
   enzyme: phosphoenolpyruvate carboxykinase (ATP), encoded by Zm00033ab007160, Zm00033ab011890, Zm00033ab129450, Zm00033ab213820, Zm00033ab273520, Zm00033ab421290, Zm00033ab454900
   follows step 9, 6
14. CO2 + H2O <=> hydrogen carbonate + H+ (EC 4.2.1.1; RXN0-5224)
   enzyme: carbonic anhydrase, encoded by Zm00033ab039990, Zm00033ab040000, Zm00033ab087950, Zm00033ab097560, Zm00033ab105730, Zm00033ab106510, Zm00033ab168360, Zm00033ab168380, Zm00033ab186610, Zm00033ab209250, Zm00033ab334720, Zm00033ab410800
   follows step 12

Genes (61): Zm00033ab029500, Zm00033ab050970, Zm00033ab089800, Zm00033ab114890, Zm00033ab124220, Zm00033ab236470, Zm00033ab236480, Zm00033ab273890, Zm00033ab316220, Zm00033ab332950, Zm00033ab347370, Zm00033ab353100, Zm00033ab305220, Zm00033ab305240, Zm00033ab370740, Zm00033ab133110, Zm00033ab216870, Zm00033ab252850, Zm00033ab328450, Zm00033ab392250, Zm00033ab405830, Zm00033ab453920, Zm00033ab154770, Zm00033ab161400, Zm00033ab253140, Zm00033ab273020, Zm00033ab369320, Zm00033ab041120, Zm00033ab000740, Zm00033ab011380, Zm00033ab046800, Zm00033ab094100, Zm00033ab127570, Zm00033ab144630, Zm00033ab163670, Zm00033ab300840, Zm00033ab303260, Zm00033ab303270, Zm00033ab354200, Zm00033ab370940, Zm00033ab392780, Zm00033ab441430, Zm00033ab007160, Zm00033ab011890, Zm00033ab129450, Zm00033ab213820, Zm00033ab273520, Zm00033ab421290, Zm00033ab454900, Zm00033ab039990, Zm00033ab040000, Zm00033ab087950, Zm00033ab097560, Zm00033ab105730, Zm00033ab106510, Zm00033ab168360, Zm00033ab168380, Zm00033ab186610, Zm00033ab209250, Zm00033ab334720, Zm00033ab410800
